L-leucine biosynthesis in Komagataeibacter europaeus

Class: Amino-acid biosynthesis. Proteins placed by automatic annotation (unreviewed entries).

Sub-pathway: L-leucine from 3-methyl-2-oxobutanoate
Step 1 of 4: 2-isopropylmalate synthase (EC 2.3.3.13). Genes: leuA (KOEU_20650, A0A0M0EHV1)
  3-methyl-2-oxobutanoate + acetyl-CoA + H2O = (2S)-2-isopropylmalate + CoA + H(+) [RHEA:21524]
Step 2 of 4: 3-isopropylmalate dehydratase (EC 4.2.1.33). Genes: leuD (KOEU_04200, A0A0M0EMK2), leuC (KOEU_04190, A0A0M0ENF9)
  (2R,3S)-3-isopropylmalate = (2S)-2-isopropylmalate [RHEA:32287]
Step 3 of 4: 3-isopropylmalate dehydrogenase (EC 1.1.1.85). Genes: leuB (KOEU_04210, A0A0M0EML4)
  (2R,3S)-3-isopropylmalate + NAD(+) = 4-methyl-2-oxopentanoate + CO2 + NADH [RHEA:32271]
Step 4 of 4: branched-chain-amino-acid transaminase (EC 2.6.1.42). Genes: ilvE (KOEU_07390, A0A0M0EJP1)
  L-isoleucine + 2-oxoglutarate = (S)-3-methyl-2-oxopentanoate + L-glutamate [RHEA:24801]
  L-valine + 2-oxoglutarate = 3-methyl-2-oxobutanoate + L-glutamate [RHEA:24813]
  L-leucine + 2-oxoglutarate = 4-methyl-2-oxopentanoate + L-glutamate [RHEA:18321]
